Clusters of the STRING functional association network
Organism: Lupinus angustifolius

Mixed, incl. Protein of unknown function DUF1442, and Nuclear outer membrane: TanjilG_28707, TanjilG_16207, TanjilG_21941, TanjilG_19634, TanjilG_08211, TanjilG_21229, TanjilG_08101, TanjilG_00894, TanjilG_05663, TanjilG_09803, TanjilG_09812, TanjilG_03418, TanjilG_32249, TanjilG_08800
Mixed, incl. Nuclear outer membrane, and BTB/POZ domain-containing adapter for CUL3-mediated RhoA degradation protein 1/2/3: TanjilG_28707, TanjilG_19634, TanjilG_00894, TanjilG_09803, TanjilG_08800
Mixed, incl. BTB/POZ domain-containing adapter for CUL3-mediated RhoA degradation protein 1/2/3, and IRK-interacting protein-like: TanjilG_21941, TanjilG_21229, TanjilG_05663, TanjilG_09812, TanjilG_03418, TanjilG_32249
Mixed, incl. Pentatricopeptide repeat-containing protein THA8L-like, and Protein NDR1-like: TanjilG_25212, TanjilG_20325, TanjilG_14022, TanjilG_19798, TanjilG_06580, TanjilG_24152, TanjilG_05450, TanjilG_03145, TanjilG_30600, TanjilG_19097
Mixed, incl. Pentatricopeptide repeat-containing protein THA8L-like, and Protein NDR1-like: TanjilG_20325, TanjilG_14022, TanjilG_06580, TanjilG_05450, TanjilG_03145
Mitochondrial mRNA modification, and K Homology domain, type 1: TanjilG_09514, TanjilG_01114, TanjilG_11371, TanjilG_02968, TanjilG_04124, TanjilG_22493
Mixed, incl. Cysteine alpha-hairpin motif superfamily, and Peptidase of plants and bacteria: TanjilG_10544, TanjilG_04927, TanjilG_10514, TanjilG_20567, TanjilG_15167, TanjilG_31372, TanjilG_14415, TanjilG_01212, TanjilG_00329, TanjilG_07135, TanjilG_29617, TanjilG_32243, TanjilG_16019, TanjilG_18912
Mixed, incl. Peptidase of plants and bacteria, and Cysteine alpha-hairpin motif superfamily: TanjilG_10544, TanjilG_10514, TanjilG_15167, TanjilG_14415, TanjilG_00329, TanjilG_07135, TanjilG_16019
Mixed, incl. Cysteine alpha-hairpin motif superfamily, and Non-haem dioxygenase in morphine synthesis N-terminal: TanjilG_04927, TanjilG_20567, TanjilG_29617, TanjilG_32243, TanjilG_18912
Mixed, incl. LIM-domain binding protein, and FHY3/FAR1 family: TanjilG_21887, TanjilG_18715, TanjilG_31883, TanjilG_14094, TanjilG_18101, TanjilG_27572, TanjilG_29496, TanjilG_30022, TanjilG_00659, TanjilG_28191, TanjilG_07935, TanjilG_18848, TanjilG_29019
Mixed, incl. LIM-domain binding protein, and FHY3/FAR1 family: TanjilG_21887, TanjilG_31883, TanjilG_18101, TanjilG_27572, TanjilG_00659, TanjilG_07935, TanjilG_29019
Mostly uncharacterized, incl. Vacuolar protein sorting-associated protein 62, and Legume lectin: TanjilG_32477, TanjilG_06259, TanjilG_05099, TanjilG_25418, TanjilG_12111, TanjilG_12761, TanjilG_06528, TanjilG_25921, TanjilG_16240, TanjilG_11148, TanjilG_12865, TanjilG_09949, TanjilG_16459, TanjilG_12069, TanjilG_06812, TanjilG_06628, TanjilG_22277, TanjilG_25914, TanjilG_22899, TanjilG_20219, TanjilG_20218, TanjilG_15736, TanjilG_09948, TanjilG_05396, TanjilG_13883, TanjilG_31357, TanjilG_07191, TanjilG_20986, TanjilG_12220, TanjilG_00557, TanjilG_09522, TanjilG_11758, TanjilG_16845, TanjilG_02286, TanjilG_02299, TanjilG_12310, TanjilG_12624, TanjilG_24909, TanjilG_17418, TanjilG_17497, TanjilG_26259, TanjilG_32646, TanjilG_32493, TanjilG_28825, TanjilG_23445, TanjilG_23671, TanjilG_03955, TanjilG_03114, TanjilG_03420, TanjilG_03425, TanjilG_32256, TanjilG_16057, TanjilG_27859, TanjilG_27868, TanjilG_08003, TanjilG_19010, TanjilG_22582, TanjilG_17572
Mixed, incl. Vacuolar protein sorting-associated protein 62, and Legume lectin: TanjilG_32477, TanjilG_06259, TanjilG_05099, TanjilG_12111, TanjilG_12761, TanjilG_06528, TanjilG_25921, TanjilG_11148, TanjilG_12865, TanjilG_09949, TanjilG_12069, TanjilG_06812, TanjilG_06628, TanjilG_25914, TanjilG_22899, TanjilG_20219, TanjilG_20218, TanjilG_15736, TanjilG_09948, TanjilG_05396, TanjilG_12220, TanjilG_00557, TanjilG_09522, TanjilG_11758, TanjilG_16845, TanjilG_02286, TanjilG_02299, TanjilG_12310, TanjilG_12624, TanjilG_24909, TanjilG_17418, TanjilG_17497, TanjilG_26259, TanjilG_32646, TanjilG_32493, TanjilG_28825, TanjilG_23671, TanjilG_03955, TanjilG_03114, TanjilG_03420, TanjilG_03425, TanjilG_32256, TanjilG_27859, TanjilG_27868, TanjilG_22582, TanjilG_17572
Mixed, incl. Vacuolar protein sorting-associated protein 62, and Legume lectin: TanjilG_32477, TanjilG_06259, TanjilG_05099, TanjilG_12111, TanjilG_12761, TanjilG_25921, TanjilG_11148, TanjilG_12865, TanjilG_09949, TanjilG_12069, TanjilG_06628, TanjilG_25914, TanjilG_22899, TanjilG_20219, TanjilG_20218, TanjilG_15736, TanjilG_05396, TanjilG_12220, TanjilG_00557, TanjilG_11758, TanjilG_16845, TanjilG_02299, TanjilG_12310, TanjilG_12624, TanjilG_24909, TanjilG_17418, TanjilG_17497, TanjilG_26259, TanjilG_32646, TanjilG_32493, TanjilG_28825, TanjilG_03955, TanjilG_03114, TanjilG_03420, TanjilG_03425, TanjilG_32256, TanjilG_27859, TanjilG_27868, TanjilG_22582, TanjilG_17572
Mixed, incl. Auxin binding, and Asymmetric cell division: TanjilG_06259, TanjilG_12111, TanjilG_25921, TanjilG_11148, TanjilG_12865, TanjilG_12069, TanjilG_06628, TanjilG_25914, TanjilG_22899, TanjilG_20219, TanjilG_00557, TanjilG_16845, TanjilG_12310, TanjilG_12624, TanjilG_17418, TanjilG_17497, TanjilG_26259, TanjilG_32646, TanjilG_32493, TanjilG_03955, TanjilG_03114, TanjilG_03420, TanjilG_03425, TanjilG_32256, TanjilG_27859, TanjilG_27868, TanjilG_17572
Mixed, incl. BTB/POZ domain, and Auxin binding: TanjilG_25921, TanjilG_12865, TanjilG_22899, TanjilG_00557, TanjilG_12310, TanjilG_17418, TanjilG_26259, TanjilG_32646, TanjilG_32493, TanjilG_03114, TanjilG_03420, TanjilG_32256, TanjilG_27868, TanjilG_17572
Mixed, incl. S-type anion channel, and BTB/POZ domain: TanjilG_00557, TanjilG_17418, TanjilG_03114, TanjilG_03420, TanjilG_27868, TanjilG_17572
Mixed, incl. Ribosomal L39 protein, and Ribosomal protein L30e: TanjilG_07859, TanjilG_10562, TanjilG_15035, TanjilG_30516, TanjilG_04269, TanjilG_14339, TanjilG_32430, TanjilG_03282, TanjilG_09579, TanjilG_29029
Mixed, incl. Double-strand break repair involved in meiotic recombination, and BTB/POZ domain: TanjilG_25921, TanjilG_12865, TanjilG_22899, TanjilG_12310, TanjilG_32646
Asymmetric cell division, and Auxin binding: TanjilG_06259, TanjilG_12111, TanjilG_11148, TanjilG_06628, TanjilG_25914, TanjilG_20219, TanjilG_12624, TanjilG_03955, TanjilG_03425, TanjilG_27859
Bundle sheath cell fate specification, and Asymmetric cell division: TanjilG_12111, TanjilG_11148, TanjilG_25914, TanjilG_12624, TanjilG_27859
Mixed, incl. Legume lectin, alpha chain, conserved site, and Double-strand break repair involved in meiotic recombination: TanjilG_32477, TanjilG_09949, TanjilG_15736, TanjilG_05396, TanjilG_24909, TanjilG_22582
Mixed, incl. PWI domain, and RNPS1, RNA recognition motif: TanjilG_00168, TanjilG_23076, TanjilG_31871, TanjilG_15182, TanjilG_09919, TanjilG_10813, TanjilG_10957, TanjilG_09084, TanjilG_02259, TanjilG_27168, TanjilG_07697, TanjilG_20071, TanjilG_19150, TanjilG_19101
PWI domain, and Regulation of response to water deprivation: TanjilG_31871, TanjilG_09919, TanjilG_10957, TanjilG_07697, TanjilG_20071, TanjilG_19150
Mixed, incl. Kelch repeat F-box protein SAGL1-like, and E motif: TanjilG_25418, TanjilG_16240, TanjilG_22277, TanjilG_13883, TanjilG_31357, TanjilG_20986, TanjilG_23445
Nucleoside transporter, and Calmodulin-binding: TanjilG_03709, TanjilG_09038, MLO-8, TanjilG_05935, TanjilG_07997
Mixed, incl. Amino acid/polyamine transporter 2, and Transport inhibitor response 1 domain: TanjilG_23203, TanjilG_10078, TanjilG_14064, TanjilG_31184, TanjilG_17443, TanjilG_05821, TanjilG_23366, TanjilG_06075
Ysc84 actin-binding domain, and Brevis radix (BRX) domain: TanjilG_19269, TanjilG_29191, TanjilG_11399, TanjilG_21651, TanjilG_01497, TanjilG_07086, TanjilG_08629, TanjilG_21276
Mixed, incl. QUIRKY-like, third C2 domain, and Domain of unknown function DUF3444: TanjilG_11569, TanjilG_31367, TanjilG_10273, TanjilG_03464, TanjilG_28069
WPP domain-containing protein 1/2/3, and Cotyledon development: TanjilG_07247, TanjilG_05784, TanjilG_26270, TanjilG_01268, TanjilG_30616, TanjilG_13319
Mixed, incl. QUIRKY-like, third C2 domain, and Protein indeterminate-domain 1-16: TanjilG_21103, TanjilG_06561, TanjilG_25233, TanjilG_13610, TanjilG_27348, TanjilG_30265, TanjilG_23663
Plastid fission: TanjilG_11561, TanjilG_06383, TanjilG_31034, TanjilG_14304, TanjilG_14588, TanjilG_00106, TanjilG_06723, TanjilG_27336, TanjilG_17274, TanjilG_20150, TanjilG_03373
Plastid division protein PDV1/PDV2, and ARC6, IMS domain: TanjilG_11561, TanjilG_31034, TanjilG_27336, TanjilG_17274, TanjilG_03373
Cas1p 10 TM acyl transferase domain, and Sialate O-acetylesterase domain: TanjilG_22276, TanjilG_09167, TanjilG_07428, TanjilG_29832, TanjilG_30612
Mixed, incl. Thylakoid membrane organization, and ABC-type protein transporter activity: TanjilG_20247, TanjilG_18760, TanjilG_23122, TanjilG_21892, TanjilG_12198, TanjilG_11750, TanjilG_22971, TanjilG_30745, TanjilG_18187, TanjilG_17394, TanjilG_09653, TanjilG_03994, TanjilG_22756, TanjilG_22886, TanjilG_02839, TanjilG_04521
Mixed, incl. ABC-type protein transporter activity, and Protein IN CHLOROPLAST ATPASE BIOGENESIS: TanjilG_23122, TanjilG_21892, TanjilG_11750, TanjilG_22971, TanjilG_30745, TanjilG_03994, TanjilG_22756, TanjilG_04521
Mixed, incl. Protein BPS1, chloroplastic, and Pentacotripeptide-repeat region of PRORP: TanjilG_20247, TanjilG_18760, TanjilG_17394, TanjilG_09653, TanjilG_22886, TanjilG_02839
Mostly uncharacterized, incl. GATA zinc finger, and RNAse P Rpr2/Rpp21/SNM1 subunit domain: TanjilG_14797, TanjilG_10536, TanjilG_13798, TanjilG_25855, TanjilG_07625, TanjilG_13714, TanjilG_11001, TanjilG_18787, TanjilG_26648, TanjilG_31399, TanjilG_21087, TanjilG_23109, TanjilG_19814, TanjilG_03839, TanjilG_03855, TanjilG_06281, TanjilG_10854, TanjilG_24156, TanjilG_20541, TanjilG_10715, TanjilG_29282, TanjilG_02499, TanjilG_30573, TanjilG_01904, TanjilG_02891, TanjilG_17846, TanjilG_17823, TanjilG_00286, TanjilG_02232, TanjilG_00927, TanjilG_05467, TanjilG_22106, TanjilG_21537, TanjilG_09723, TanjilG_27193, TanjilG_27166, TanjilG_12335, TanjilG_05760, TanjilG_03893, TanjilG_23693, TanjilG_20058, TanjilG_27920, TanjilG_28026, TanjilG_28025, TanjilG_27692, TanjilG_28604, TanjilG_02877, TanjilG_31744, TanjilG_09366, TanjilG_33010, TanjilG_08595, TanjilG_08817, TanjilG_18973
Mostly uncharacterized, incl. RNAse P Rpr2/Rpp21/SNM1 subunit domain, and GATA zinc finger: TanjilG_10536, TanjilG_13798, TanjilG_25855, TanjilG_07625, TanjilG_13714, TanjilG_11001, TanjilG_18787, TanjilG_26648, TanjilG_31399, TanjilG_21087, TanjilG_23109, TanjilG_19814, TanjilG_03839, TanjilG_03855, TanjilG_06281, TanjilG_10854, TanjilG_10715, TanjilG_29282, TanjilG_02499, TanjilG_30573, TanjilG_01904, TanjilG_02891, TanjilG_17846, TanjilG_17823, TanjilG_00286, TanjilG_02232, TanjilG_05467, TanjilG_22106, TanjilG_21537, TanjilG_09723, TanjilG_27166, TanjilG_12335, TanjilG_05760, TanjilG_03893, TanjilG_23693, TanjilG_27920, TanjilG_28025, TanjilG_27692, TanjilG_28604, TanjilG_02877, TanjilG_31744, TanjilG_09366, TanjilG_33010, TanjilG_08595, TanjilG_08817, TanjilG_18973
Mostly uncharacterized, incl. Casparian strip membrane protein, and ASX, DEUBAD domain: TanjilG_07625, TanjilG_26648, TanjilG_31399, TanjilG_21087, TanjilG_23109, TanjilG_19814, TanjilG_03839, TanjilG_03855, TanjilG_06281, TanjilG_10854, TanjilG_10715, TanjilG_29282, TanjilG_30573, TanjilG_01904, TanjilG_02891, TanjilG_17846, TanjilG_17823, TanjilG_00286, TanjilG_02232, TanjilG_05467, TanjilG_21537, TanjilG_09723, TanjilG_27166, TanjilG_12335, TanjilG_05760, TanjilG_23693, TanjilG_27920, TanjilG_28025, TanjilG_28604, TanjilG_02877, TanjilG_31744, TanjilG_09366, TanjilG_33010, TanjilG_08817, TanjilG_18973
